Folate metabolism in Salmonella bongori BCW 1556
Subsystem of AGORA2 Salmonella bongori BCW 1556, a genome-scale metabolic model of Salmonella bongori BCW 1556, version 2.01. It holds 20 reactions and 14 genes.

reaction | equation | compartment | EC | gene rule | PMID
4-amino-4-deoxychorismate synthase | chorismate + L-glutamine → 4-amino-4-deoxychorismate + L-glutamate | cytosol | 2.6.1.85 | AJK17_RS20165 or AJK17_RS15005 or AJK17_RS06495 | -
4-aminobenzoate synthase | 4-amino-4-deoxychorismate → 4-Aminobenzoate + H+ + Pyruvate | cytosol | 4.1.3.38 | AJK17_RS21150 | -
dihydropteroate synthase | 2-Amino-4-hydroxy-6-hydroxymethyl-7,8-dihydropteridine + 4-Aminobenzoate → Dihydropteroate + H2O | cytosol | 2.5.1.15 | AJK17_RS01285 | -
dihydrofolate synthase | ATP + Dihydropteroate + L-glutamate → ADP + 7,8-Dihydrofolate + H+ + phosphate | cytosol | 6.3.2.12 | AJK17_RS05480 and AJK17_RS05480 | -
dihydrofolate reductase | 7,8-Dihydrofolate + NADP+ ⇌ Folate + NADPH | cytosol | 1.5.1.3 | AJK17_RS10195 | -
Dihydrofolate Reductase | 7,8-Dihydrofolate + H+ + NADPH ⇌ NADP+ + 5,6,7,8-Tetrahydrofolate | cytosol | 1.5.1.3 | AJK17_RS10195 | -
TetrahydrofolateL-glutamate gamma-ligase (ADP-forming) | ATP + L-glutamate + 5,6,7,8-Tetrahydrofolate → ADP + H+ + phosphate + Tetrahydrofolyl-[Glu](2) | cytosol | 6.3.2.17 | AJK17_RS05480 and AJK17_RS05480 | -
dihydropteroate synthase | 2-Amino-4-hydroxy-6-hydroxymethyl-7,8-dihydropteridine diphosphate + 4-Aminobenzoate → Dihydropteroate + Diphosphate | cytosol | 2.5.1.15 | AJK17_RS01285 | -
Folylpolyglutamate Synthetase (10Fthf) | 10-Formyltetrahydrofolate + ATP + 4 L-glutamate → 10-formyltetrahydrofolate-[Glu](5) + ADP + 3 H2O + H+ + phosphate | cytosol | 6.3.2.17 | AJK17_RS05480 and AJK17_RS05480 | -
dihydroneopterin aldolase | Dihydroneopterin → 2-Amino-4-hydroxy-6-hydroxymethyl-7,8-dihydropteridine + glycolaldehyde | cytosol | 4.1.2.25 | AJK17_RS01980 | -
2-amino-4-hydroxy-6-hydroxymethyldihydropteridine diphosphokinase | 2-Amino-4-hydroxy-6-hydroxymethyl-7,8-dihydropteridine + ATP → 2-Amino-4-hydroxy-6-hydroxymethyl-7,8-dihydropteridine diphosphate + AMP + H+ | cytosol | 2.7.6.3 | AJK17_RS11195 | -
5-Formethyltetrahydrofolate Cyclo-Ligase | 5-formyltetrahydrofolate(2-) + ATP → ADP + 5,10-Methenyltetrahydrofolate + phosphate | cytosol | 6.3.3.2 | AJK17_RS15275 | -
Methenyltetrahydrofolate Cyclohydrolase | H2O + 5,10-Methenyltetrahydrofolate ⇌ 10-Formyltetrahydrofolate + H+ | cytosol | 3.5.4.9 | AJK17_RS16615 and AJK17_RS16615 | -
formyltetrahydrofolate deformylase | 10-Formyltetrahydrofolate + H2O → Formate + H+ + 5,6,7,8-Tetrahydrofolate | cytosol | 3.5.1.10 | AJK17_RS06140 | -
Methylenetetrahydrofolate Dehydrogenase (NADP) | 5,10-Methylenetetrahydrofolate + NADP+ ⇌ 5,10-Methenyltetrahydrofolate + NADPH | cytosol | 1.5.1.5 | AJK17_RS16615 and AJK17_RS16615 | -
methylenetetrahydrofolate reductase NADPH2 | 5-Methyltetrahydrofolate + NADP+ ⇌ 2 H+ + 5,10-Methylenetetrahydrofolate + NADPH | cytosol | 1.5.1.20 | AJK17_RS07070 | -
GTP 7, 8-8, 9-Dihydrolase | GTP + H2O → Formamidopyrimidine nucleoside triphosphate | cytosol | 3.5.4.16 | AJK17_RS18665 | -
Formamidopyrimidine Nucleoside Triphosphate 7, 8-8, 9-Dihydrolase | Formamidopyrimidine nucleoside triphosphate + H2O → 2,5-Diaminopyrimidine nucleoside triphosphate + Formate + H+ | cytosol | 3.5.4.16 | AJK17_RS18665 | -
GTP 7, 8-8, 9-Dihydrolase | 2,5-Diaminopyrimidine nucleoside triphosphate → 2,5-Diamino-6-(5-triphosphoryl-3,4-trihydroxy-2-oxopentyl)- amino-4-oxopyrimidine | cytosol | 3.5.4.16 | AJK17_RS18665 | -
2-Amino-4-Hydroxy-6- (Erythro-1, 2, 3-Trihydroxypropyl) Dihydropteridine Triphosphate 7, 8-8, 9-Dihydrolase | 7,8-dihydroneopterin 3-triphosphate(4-) + H2O → 2,5-Diamino-6-(5-triphosphoryl-3,4-trihydroxy-2-oxopentyl)- amino-4-oxopyrimidine | cytosol | 3.5.4.16 | AJK17_RS18665 | -